Protein glycosylation in Maudiozyma saulgeensis

Class: Protein modification. Proteins placed by automatic annotation (unreviewed entries).

Member: UDP-N-acetylglucosamine--dolichyl-phosphate N-acetylglucosaminephosphotransferase (EC 2.7.8.15). Genes: KASA_0G01892G (A0A1X7RBH9)
  a di-trans,poly-cis-dolichyl phosphate + UDP-N-acetyl-alpha-D-glucosamine = an N-acetyl-alpha-D-glucosaminyl-diphospho-di-trans,poly-cis-dolichol + UMP [RHEA:13289]
Member: chitobiosyldiphosphodolichol beta-mannosyltransferase (EC 2.4.1.142). Genes: KASA_0Q04202G (A0A1X7QX54)
  an N,N'-diacetylchitobiosyl-diphospho-di-trans,poly-cis-dolichol + GDP-alpha-D-mannose = a beta-D-Man-(1->4)-beta-D-GlcNAc-(1->4)-alpha-D-GlcNAc-diphospho-di-trans,poly-cis-dolichol + GDP + H(+) [RHEA:13865]
Member: dolichyl-phosphate-mannose--protein mannosyltransferase (EC 2.4.1.109). Genes: KASA_0Q00484G (A0A1X7QWJ5), KASA_0Q13453G (A0A1X7QZC7), KASA_0Q13442G (A0A1X7QZM2), KASA_0P03069G (A0A1X7R0I0), KASA_0O06809G (A0A1X7R3D0), KASA_0K01463G (A0A1X7R8B8)
  a di-trans,poly-cis-dolichyl beta-D-mannosyl phosphate + L-seryl-[protein] = 3-O-(alpha-D-mannosyl)-L-seryl-[protein] + a di-trans,poly-cis-dolichyl phosphate + H(+) [RHEA:17377]
  a di-trans,poly-cis-dolichyl beta-D-mannosyl phosphate + L-threonyl-[protein] = 3-O-(alpha-D-mannosyl)-L-threonyl-[protein] + a di-trans,poly-cis-dolichyl phosphate + H(+) [RHEA:53396]
Member: dolichyl-phosphate beta-D-mannosyltransferase (EC 2.4.1.83). Genes: KASA_0O04169G (A0A1X7R3M0)
  a di-trans,poly-cis-dolichyl phosphate + GDP-alpha-D-mannose = a di-trans,poly-cis-dolichyl beta-D-mannosyl phosphate + GDP [RHEA:21184]
Member: dolichyl-diphosphooligosaccharide--protein glycotransferase (EC 2.4.99.18). Genes: KASA_0G01518G (A0A1X7RAC0)
  a di-trans,poly-cis-dolichyl diphosphooligosaccharide + L-asparaginyl-[protein] = N(4)-(oligosaccharide-(1->4)-N-acetyl-beta-D-glucosaminyl-(1->4)-N-acetyl-beta-D-glucosaminyl)-L-asparaginyl-[protein] + a di-trans,poly-cis-dolichyl diphosphate + H(+) [RHEA:22980]
Member: GDP-Man:Man2GlcNAc2-PP-dolichol alpha-1,6-mannosyltransferase (EC 2.4.1.257); GDP-Man:Man1GlcNAc2-PP-dolichol alpha-1,3-mannosyltransferase (EC 2.4.1.132). Genes: KASA_0P01474G (A0A1X7QZZ2)
  an alpha-D-Man-(1->3)-beta-D-Man-(1->4)-beta-D-GlcNAc-(1->4)-alpha-D-GlcNAc-diphospho-di-trans,poly-cis-dolichol + GDP-alpha-D-mannose = an alpha-D-Man-(1->3)-[alpha-D-Man-(1->6)]-beta-D-Man-(1->4)-beta-D-GlcNAc-(1->4)-alpha-D-GlcNAc-diphospho-di-trans,poly-cis-dolichol + GDP + H(+) [RHEA:29519]
  a beta-D-Man-(1->4)-beta-D-GlcNAc-(1->4)-alpha-D-GlcNAc-diphospho-di-trans,poly-cis-dolichol + GDP-alpha-D-mannose = an alpha-D-Man-(1->3)-beta-D-Man-(1->4)-beta-D-GlcNAc-(1->4)-alpha-D-GlcNAc-diphospho-di-trans,poly-cis-dolichol + GDP + H(+) [RHEA:29515]
Member: GDP-Man:Man3GlcNAc2-PP-dolichol alpha-1,2-mannosyltransferase (EC 2.4.1.131). Genes: KASA_0I02596G (A0A1X7R9B3)
  an alpha-D-Man-(1->3)-[alpha-D-Man-(1->6)]-beta-D-Man-(1->4)-beta-D-GlcNAc-(1->4)-alpha-D-GlcNAc-diphospho-di-trans,poly-cis-dolichol + 2 GDP-alpha-D-mannose = an alpha-D-Man-(1->2)-alpha-D-Man-(1->2)-alpha-D-Man-(1->3)-[alpha-D-Man-(1->6)]-beta-D-Man-(1->4)-beta-D-GlcNAc-(1->4)-alpha-D-GlcNAc-diphospho-di-trans,poly-cis-dolichol + 2 GDP + 2 H(+) [RHEA:29523]
Member: dolichyl-P-Man:Man5GlcNAc2-PP-dolichol alpha-1,3-mannosyltransferase (EC 2.4.1.258). Genes: KASA_0N06006G (A0A1X7R5S1)
  an alpha-D-Man-(1->2)-alpha-D-Man-(1->2)-alpha-D-Man-(1->3)-[alpha-D-Man-(1->6)]-beta-D-Man-(1->4)-beta-D-GlcNAc-(1->4)-alpha-D-GlcNAc-diphospho-di-trans,poly-cis-dolichol + a di-trans,poly-cis-dolichyl beta-D-mannosyl phosphate = an alpha-D-Man-(1->2)-alpha-D-Man-(1->2)-alpha-D-Man-(1->3)-[alpha-D-Man-(1->3)-alpha-D-Man-(1->6)]-beta-D-Man-(1->4)-beta-D-GlcNAc-(1->4)-alpha-D-GlcNAc-diphospho-di-trans,poly-cis-dolichol + a di-trans,poly-cis-dolichyl phosphate + H(+) [RHEA:29527]
Member: dolichyl-P-Man:Man7GlcNAc2-PP-dolichol alpha-1,6-mannosyltransferase (EC 2.4.1.260). Genes: KASA_0K02607G (A0A1X7R8M0)
  an alpha-D-Man-(1->2)-alpha-D-Man-(1->2)-alpha-D-Man-(1->3)-[alpha-D-Man-(1->2)-alpha-D-Man-(1->3)-alpha-D-Man-(1->6)]-beta-D-Man-(1->4)-beta-D-GlcNAc-(1->4)-alpha-D-GlcNAc-diphospho-di-trans,poly-cis-dolichol + a di-trans,poly-cis-dolichyl beta-D-mannosyl phosphate = an alpha-D-Man-(1->2)-alpha-D-Man-(1->2)-alpha-D-Man-(1->3)-[alpha-D-Man-(1->2)-alpha-D-Man-(1->3)-[alpha-D-Man-(1->6)]-alpha-D-Man-(1->6)]-beta-D-Man-(1->4)-beta-D-GlcNAc-(1->4)-alpha-D-GlcNAc-diphospho-di-trans,poly-cis-dolichol + a di-trans,poly-cis-dolichyl phosphate + H(+) [RHEA:29535]
Member: dolichyl-P-Glc:Glc2Man9GlcNAc2-PP-dolichol alpha-1,2-glucosyltransferase (EC 2.4.1.256). Genes: KASA_0H01584G (A0A1X7RA74)
  an alpha-D-Glc-(1->3)-alpha-D-Glc-(1->3)-alpha-D-Man-(1->2)-alpha-D-Man-(1->2)-alpha-D-Man-(1->3)-[alpha-D-Man-(1->2)-alpha-D-Man-(1->3)-[alpha-D-Man-(1->2)-alpha-D-Man-(1->6)]-alpha-D-Man-(1->6)]-beta-D-Man-(1->4)-beta-D-GlcNAc-(1->4)-alpha-D-GlcNAc-diphospho-di-trans,poly-cis-dolichol + a di-trans,poly-cis-dolichyl beta-D-glucosyl phosphate = a alpha-D-Glc-(1->2)-alpha-D-Glc-(1->3)-alpha-D-Glc-(1->3)-alpha-D-Man-(1->2)-alpha-D-Man-(1->2)-alpha-D-Man-(1->3)-[alpha-D-Man-(1->2)-alpha-D-Man-(1->3)-[alpha-D-Man-(1->2)-alpha-D-Man-(1->6)]-alpha-D-Man-(1->6)]-beta-D-Man-(1->4)-beta-D-GlcNAc-(1->4)-alpha-D-GlcNAc-diphospho-di-trans,poly-cis-dolichol + a di-trans,poly-cis-dolichyl phosphate + H(+) [RHEA:29543]
Member: dolichyl-P-Glc:Glc1Man9GlcNAc2-PP-dolichol alpha-1,3-glucosyltransferase (EC 2.4.1.265). Genes: KASA_0Q02662G (A0A1X7QWU5)
  an alpha-D-Glc-(1->3)-alpha-D-Man-(1->2)-alpha-D-Man-(1->2)-alpha-D-Man-(1->3)-[alpha-D-Man-(1->2)-alpha-D-Man-(1->3)-[alpha-D-Man-(1->2)-alpha-D-Man-(1->6)]-alpha-D-Man-(1->6)]-beta-D-Man-(1->4)-beta-D-GlcNAc-(1->4)-alpha-D-GlcNAc-diphospho-di-trans,poly-cis-dolichol + a di-trans,poly-cis-dolichyl beta-D-glucosyl phosphate = an alpha-D-Glc-(1->3)-alpha-D-Glc-(1->3)-alpha-D-Man-(1->2)-alpha-D-Man-(1->2)-alpha-D-Man-(1->3)-[alpha-D-Man-(1->2)-alpha-D-Man-(1->3)-[alpha-D-Man-(1->2)-alpha-D-Man-(1->6)]-alpha-D-Man-(1->6)]-beta-D-Man-(1->4)-beta-D-GlcNAc-(1->4)-alpha-D-GlcNAc-diphospho-di-trans,poly-cis-dolichol + a di-trans,poly-cis-dolichyl phosphate + H(+) [RHEA:31307]
Member: ditrans,polycis-polyprenyl diphosphate synthase [(2E,6E)-farnesyl diphosphate specific] (EC 2.5.1.87). Genes: KASA_0O05038G (A0A1X7R2K0)
  n isopentenyl diphosphate + (2E,6E)-farnesyl diphosphate = a di-trans,poly-cis-polyprenyl diphosphate + n diphosphate [RHEA:53008]
Member: dolichyl-phosphate-mannose--protein mannosyltransferase (EC 2.4.1.109). Genes: KASA_0M02695G (A0A1X7R5B0), KASA_0J03564G (A0A1X7R8K5)
  a di-trans,poly-cis-dolichyl beta-D-mannosyl phosphate + L-threonyl-[protein] = 3-O-(alpha-D-mannosyl)-L-threonyl-[protein] + a di-trans,poly-cis-dolichyl phosphate + H(+) [RHEA:53396]
  a di-trans,poly-cis-dolichyl beta-D-mannosyl phosphate + L-seryl-[protein] = 3-O-(alpha-D-mannosyl)-L-seryl-[protein] + a di-trans,poly-cis-dolichyl phosphate + H(+) [RHEA:17377]
Member: polyprenal reductase (EC 1.3.1.94). Genes: KASA_0Q08030G (A0A1X7QYS2)
  a di-trans,poly-cis-dolichal + NADP(+) = a di-trans,poly-cis-polyprenal + NADPH + H(+) [RHEA:80727]
Other members. Genes: KASA_0Q06336G (A0A1X7QXQ0), KASA_0Q11055G (A0A1X7QYU3), KASA_0P03718G (A0A1X7R147), KASA_0O03553G (A0A1X7R267), KASA_0O06325G (A0A1X7R438), KASA_0M01287G (A0A1X7R512), KASA_0M02112G (A0A1X7R5E6), KASA_0L03355G (A0A1X7R6G5), KASA_0G00649G (A0A1X7RA48)
